Organism: Paraburkholderia phymatum STM815. Proteins placed by automatic annotation (unreviewed entries).

Sub-pathway: 2-oxobutanoate from L-threonine
Step 1 of 1: threonine ammonia-lyase (EC 4.3.1.19). Genes: ilvA (Bphy_0370, B2JCU4)
  L-threonine = 2-oxobutanoate + NH4(+) [RHEA:22108]

Sub-pathway: L-isoleucine from 2-oxobutanoate
Step 1 of 4: acetolactate synthase (EC 2.2.1.6). Genes: Bphy_2021 (B2JDP0), Bphy_2022 (B2JDP1), Bphy_5007 (B2JLC9), Bphy_7490 (B2JXS5)
  2 pyruvate + H(+) = (2S)-2-acetolactate + CO2 [RHEA:25249]
Step 3 of 4: dihydroxy-acid dehydratase (EC 4.2.1.9). Genes: ilvD (Bphy_2221, B2JET1), ilvD (Bphy_5037, B2JLF8)
  (2R,3R)-2,3-dihydroxy-3-methylpentanoate = (S)-3-methyl-2-oxopentanoate + H2O [RHEA:27694]
  (2R)-2,3-dihydroxy-3-methylbutanoate = 3-methyl-2-oxobutanoate + H2O [RHEA:24809]
Step 4 of 4: branched-chain-amino-acid transaminase (EC 2.6.1.42). Genes: ilvE (Bphy_0456, B2JDD1)
  L-valine + 2-oxoglutarate = 3-methyl-2-oxobutanoate + L-glutamate [RHEA:24813]
  L-isoleucine + 2-oxoglutarate = (S)-3-methyl-2-oxopentanoate + L-glutamate [RHEA:24801]
  L-leucine + 2-oxoglutarate = 4-methyl-2-oxopentanoate + L-glutamate [RHEA:18321]

Pathway: L-isoleucine biosynthesis (amino-acid biosynthesis) in Paraburkholderia phymatum STM815.
